Organism: Humulus lupulus var. lupulus

Inferred computationally, by protein orthology, from the curated rice pathway; names of forms and residue numbers follow that pathway's proteins.

Steps in order:

Step 1: S-methyl-L-methionine+L-homocysteine->L-methionine
Reaction: LHCYS + SMM -> L-Met
Takes place in: cytosol
Catalyst: homocysteine S-methyltransferase, S-adenosylmethionine-homocysteine S-methyltransferase activity (EC 2.1.1.10)
Where:
  LHCYS = L-homocysteine
  SMM = S-methyl-L-methionine zwitterion
  L-Met = L-methionine zwitterion
  homocysteine S-methyltransferase = any of Homologues of homocysteine S-methyltransferase protein (LOC_OS03G12110.1), Homologues of homocysteine S-methyltransferase protein (LOC_OS12G41390.1)
  Homologues of homocysteine S-methyltransferase protein (LOC_OS03G12110.1) = any of HUMLU_pri_009245F.g2.t1, HUMLU_pri_010684F.g2.t1
  Homologues of homocysteine S-methyltransferase protein (LOC_OS12G41390.1) = any of HUMLU_pri_000551F.g4.t2, HUMLU_pri_000785F.g31.t2
Follows, from another pathway: cystathionine beta-lyase
Next: step 2

Step 2: Methionine S-methyltransferase
Reaction: L-Met + AdoMet -> AdoHcy + SMM
Takes place in: cytosol
Catalyst: HUMLU_pri_010931F.g1.t1, methionine S-methyltransferase activity (EC 2.1.1.12)
Where:
  AdoMet = S-adenosyl-L-methionine zwitterion
  AdoHcy = S-adenosyl-L-homocysteine zwitterion
Next: step 1

Genes (5): HUMLU_pri_000551F.g4.t2, HUMLU_pri_000785F.g31.t2, HUMLU_pri_009245F.g2.t1, HUMLU_pri_010684F.g2.t1, HUMLU_pri_010931F.g1.t1

Pathway: S-methylmethionine cycle
Plant Reactome R-HLP-1119349; GO: S-methylmethionine cycle (GO:0033528)

Parent pathway: Amino acid metabolism